Pathway: Lysine degradation - Luidia clathrata (European starfish)
KEGG pathway arun00310
Organism: Luidia clathrata (European starfish) (Eukaryotes > Animals > other Deuterostomes > Echinoderms)
Derived from the reference map by orthology, which does not show that the pathway is active here.
Class: Metabolism > Amino acid metabolism

Lysine degradation, lysine => saccharopine => acetoacetyl-CoA (module M00032, complete in this genome):
1. L-Lysine => N6-(L-1,3-Dicarboxypropyl)-L-lysine. N6-(L-1,3-Dicarboxypropyl)-L-lysine + NADP+ + H2O <=> L-Lysine + 2-Oxoglutarate + NADPH + H+ (R00716, EC 1.5.1.8). Catalysed by alpha-aminoadipic semialdehyde synthase: 117305920.
2. N6-(L-1,3-Dicarboxypropyl)-L-lysine <=> L-2-Aminoadipate 6-semialdehyde. N6-(L-1,3-Dicarboxypropyl)-L-lysine + NAD+ + H2O <=> L-Glutamate + L-2-Aminoadipate 6-semialdehyde + NADH + H+ (R02313, EC 1.5.1.9). Catalysed by alpha-aminoadipic semialdehyde synthase: 117305920.
3. L-2-Aminoadipate 6-semialdehyde => L-2-Aminoadipate. L-2-Aminoadipate 6-semialdehyde + NAD+ + H2O <=> L-2-Aminoadipate + NADH + H+ (R03102, EC 1.2.1.31). Catalysed by aldehyde dehydrogenase family 7 member A1: 117295611. Alternatively: L-2-Aminoadipate 6-semialdehyde + NADP+ + H2O <=> L-2-Aminoadipate + NADPH + H+ (R03103, EC 1.2.1.31). Catalysed by aldehyde dehydrogenase family 7 member A1: 117295611.
4. L-2-Aminoadipate <=> 2-Oxoadipate. L-2-Aminoadipate + 2-Oxoglutarate <=> 2-Oxoadipate + L-Glutamate (R01939, EC 2.6.1.39). Catalysed by kynurenine/2-aminoadipate aminotransferase: 117293858, 117294070.
5. 2-Oxoadipate + Enzyme N6-(lipoyl)lysine => [Dihydrolipoyllysine-residue succinyltransferase] S-glutaryldihydrolipoyllysine. 2-Oxoadipate + Enzyme N6-(lipoyl)lysine <=> [Dihydrolipoyllysine-residue succinyltransferase] S-glutaryldihydrolipoyllysine + CO2 (R01940, EC 1.2.4.-). Catalysed by 2-oxoadipate dehydrogenase E1 component: 117288207. Alternatively: 2-Oxoadipate + Thiamin diphosphate <=> 4-Carboxy-1-hydroxybutyryl-ThPP + CO2 (R13166, EC 1.2.4.-). Catalysed by 2-oxoadipate dehydrogenase E1 component: 117288207. Then: 4-Carboxy-1-hydroxybutyryl-ThPP + Enzyme N6-(lipoyl)lysine <=> [Dihydrolipoyllysine-residue succinyltransferase] S-glutaryldihydrolipoyllysine + Thiamin diphosphate (R13167, EC 1.2.4.-). Catalysed by 2-oxoadipate dehydrogenase E1 component: 117288207.
6. [Dihydrolipoyllysine-residue succinyltransferase] S-glutaryldihydrolipoyllysine => Glutaryl-CoA. Glutaryl-CoA + Enzyme N6-(dihydrolipoyl)lysine <=> CoA + [Dihydrolipoyllysine-residue succinyltransferase] S-glutaryldihydrolipoyllysine (R02571, EC 2.3.1.61). Catalysed by 2-oxoglutarate dehydrogenase E2 component (dihydrolipoamide succinyltransferase): 117298327.
  Alternative to steps 5-6: 2-Oxoadipate => Glutaryl-CoA. 2-Oxoadipate + CoA + NAD+ <=> Glutaryl-CoA + CO2 + NADH + H+ (R01933, EC 1.2.1.-). Catalysed by dihydrolipoyl dehydrogenase: 117307409; 2-oxoglutarate dehydrogenase E2 component (dihydrolipoamide succinyltransferase): 117298327; 2-oxoadipate dehydrogenase E1 component: 117288207.
7. New starting compound: Enzyme N6-(dihydrolipoyl)lysine => Enzyme N6-(lipoyl)lysine. Enzyme N6-(dihydrolipoyl)lysine + NAD+ <=> Enzyme N6-(lipoyl)lysine + NADH + H+ (R07618, EC 1.8.1.4). Catalysed by dihydrolipoyl dehydrogenase: 117307409.
8. From the product of step 6: Glutaryl-CoA => Crotonoyl-CoA. Glutaryl-CoA + Electron-transferring flavoprotein <=> Crotonoyl-CoA + Reduced electron-transferring flavoprotein + CO2 (R02488, EC 1.3.8.6). Catalysed by glutaryl-CoA dehydrogenase: 117298086.
9. Crotonoyl-CoA => (S)-3-Hydroxybutanoyl-CoA. (S)-3-Hydroxybutanoyl-CoA <=> Crotonoyl-CoA + H2O (R03026, EC 4.2.1.17). Catalysed by enoyl-CoA hydratase: 117293121; enoyl-CoA hydratase / 3-hydroxyacyl-CoA dehydrogenase / 3,2-trans-enoyl-CoA isomerase: 117299859; enoyl-CoA hydratase / long-chain 3-hydroxyacyl-CoA dehydrogenase: 117304517.
10. (S)-3-Hydroxybutanoyl-CoA <=> Acetoacetyl-CoA. (S)-3-Hydroxybutanoyl-CoA + NAD+ <=> Acetoacetyl-CoA + NADH + H+ (R01975, EC 1.1.1.35). Catalysed by 3-hydroxyacyl-CoA dehydrogenase: 117303781; enoyl-CoA hydratase / 3-hydroxyacyl-CoA dehydrogenase / 3,2-trans-enoyl-CoA isomerase: 117299859.

Further reactions:
  Acetoacetyl-CoA => Acetyl-CoA. 2 Acetyl-CoA <=> CoA + Acetoacetyl-CoA (R00238, EC 2.3.1.9). Catalysed by acetyl-CoA C-acetyltransferase: 117296785, 117296953.
  L-Pipecolate => (S)-2,3,4,5-Tetrahydropyridine-2-carboxylate. L-Pipecolate + Oxygen <=> (S)-2,3,4,5-Tetrahydropyridine-2-carboxylate + Hydrogen peroxide (R02204, EC 1.5.3.7). Catalysed by sarcosine oxidase / L-pipecolate oxidase: 117289370, 117289905, 117290029, 117290030, 117290635, 117290968.
  Protein lysine => Procollagen 5-hydroxy-L-lysine. Protein lysine + 2-Oxoglutarate + Oxygen <=> Procollagen 5-hydroxy-L-lysine + Succinate + CO2 (R03376, EC 1.14.11.4). Catalysed by lysyl hydroxylase/galactosyltransferase/glucosyltransferase: 117302323.
  Procollagen 5-hydroxy-L-lysine => 5-(D-Galactosyloxy)-L-lysine-procollagen. UDP-alpha-D-galactose + Procollagen 5-hydroxy-L-lysine <=> UDP + 5-(D-Galactosyloxy)-L-lysine-procollagen (R03380, EC 2.4.1.50). Catalysed by collagen beta-1,O-galactosyltransferase: 117303084; lysyl hydroxylase/galactosyltransferase/glucosyltransferase: 117302323.
  L-Hydroxylysine => 5-Phosphooxy-L-lysine. GTP + L-Hydroxylysine <=> GDP + 5-Phosphooxy-L-lysine (R03378, EC 2.7.1.81). Catalysed by hydroxylysine kinase: 117297308, 117300166, 117300348.
  Protein lysine => Protein N6-methyl-L-lysine. Protein lysine + S-Adenosyl-L-methionine <=> Protein N6-methyl-L-lysine + S-Adenosyl-L-homocysteine (R03875, EC 2.1.1.354, 2.1.1.355, 2.1.1.356, 2.1.1.357, 2.1.1.361, 2.1.1.367, 2.1.1.60). Catalysed by [histone H3]-lysine9 N-methyltransferase (ecotropic virus integration site 1 protein): 117302620; [histone H3]-lysine4 N-trimethyltransferase MLL5: 117303394; [histone H3]-lysine9 N-trimethyltransferase SUV39H: 117306847; [histone H3]-lysine9 N-trimethyltransferase EHMT: 117303103; [histone H3]-lysine36 N-dimethyltransferase NSD2: 117295036; [histone H3]-lysine4/36 N-trimethyltransferase SMYD: 117303507; [histone H4]-lysine20 N-methyltransferase SETD8: 117290995; [histone H3]-lysine27 N-trimethyltransferase EZH2: 117291812; [histone H3]-lysine36 N-dimethyltransferase SETMAR: 117307259; calmodulin-lysine N-methyltransferase: 117289572; [histone H3]-lysine4 N-trimethyltransferase PRDM7/9: 117293587, 117305448.
  Protein N6-methyl-L-lysine => Protein N6,N6-dimethyl-L-lysine. S-Adenosyl-L-methionine + Protein N6-methyl-L-lysine <=> S-Adenosyl-L-homocysteine + Protein N6,N6-dimethyl-L-lysine (R04866, EC 2.1.1.354, 2.1.1.355, 2.1.1.356, 2.1.1.357, 2.1.1.362, 2.1.1.60). Catalysed by [histone H3]-lysine4 N-trimethyltransferase MLL5: 117303394; [histone H3]-lysine9 N-trimethyltransferase SUV39H: 117306847; [histone H3]-lysine9 N-trimethyltransferase EHMT: 117303103; [histone H3]-lysine36 N-dimethyltransferase NSD2: 117295036; [histone H3]-lysine4/36 N-trimethyltransferase SMYD: 117303507; [histone H4]-N-methyl-L-lysine20 N-methyltransferase: 117305132; [histone H3]-lysine27 N-trimethyltransferase EZH2: 117291812; [histone H3]-lysine36 N-dimethyltransferase SETMAR: 117307259; calmodulin-lysine N-methyltransferase: 117289572; [histone H3]-lysine4 N-trimethyltransferase PRDM7/9: 117293587, 117305448.
  Protein N6,N6-dimethyl-L-lysine => Protein N6,N6,N6-trimethyl-L-lysine. S-Adenosyl-L-methionine + Protein N6,N6-dimethyl-L-lysine <=> S-Adenosyl-L-homocysteine + Protein N6,N6,N6-trimethyl-L-lysine (R04867, EC 2.1.1.354, 2.1.1.355, 2.1.1.356, 2.1.1.60). Catalysed by [histone H3]-lysine4 N-trimethyltransferase MLL5: 117303394; [histone H3]-lysine9 N-trimethyltransferase SUV39H: 117306847; [histone H3]-lysine9 N-trimethyltransferase EHMT: 117303103; [histone H3]-lysine36 N-dimethyltransferase NSD2: 117295036; [histone H3]-lysine4/36 N-trimethyltransferase SMYD: 117303507; [histone H3]-lysine27 N-trimethyltransferase EZH2: 117291812; calmodulin-lysine N-methyltransferase: 117289572; [histone H3]-lysine4 N-trimethyltransferase PRDM7/9: 117293587, 117305448.
  N6,N6,N6-Trimethyl-L-lysine => (3S)-3-Hydroxy-N6,N6,N6-trimethyl-L-lysine. N6,N6,N6-Trimethyl-L-lysine + 2-Oxoglutarate + Oxygen <=> (3S)-3-Hydroxy-N6,N6,N6-trimethyl-L-lysine + Succinate + CO2 (R03451, EC 1.14.11.8). Catalysed by trimethyllysine dioxygenase: 117298260.
  4-Trimethylammoniobutanal => 4-Trimethylammoniobutanoate. 4-Trimethylammoniobutanal + NAD+ + H2O <=> 4-Trimethylammoniobutanoate + NADH + H+ (R03283, EC 1.2.1.3, 1.2.1.47). Catalysed by aldehyde dehydrogenase (NAD+): 117291540, 117291868, 117295489, 117299232; aldehyde dehydrogenase family 9 member A1: 117302874; aldehyde dehydrogenase family 7 member A1: 117295611.
  4-Trimethylammoniobutanoate => Carnitine. 4-Trimethylammoniobutanoate + 2-Oxoglutarate + Oxygen <=> Carnitine + Succinate + CO2 (R02397, EC 1.14.11.1). Catalysed by gamma-butyrobetaine dioxygenase: 117292400, 117297375, 117297654, 117298025, 117305249, 117305251, 117305321.

Modules complete in this genome:
  Lysine degradation, lysine => saccharopine => acetoacetyl-CoA (M00032)
